Porphyrin metabolism - Brevibacillus agri
KEGG pathway bagr00860
Organism: Brevibacillus agri (Prokaryotes > Bacteria > Bacilli > Brevibacillus)
Derived from the reference map by orthology, which does not show that the pathway is active here.
Only part of this genome's gene assignments is listed here.
Class: Metabolism > Metabolism of cofactors and vitamins

Cobalamin biosynthesis, cobyrinate a,c-diamide => cobalamin (module M00122, complete in this genome)
1) Cob(II)yrinate a,c diamide => Adenosyl cobyrinate a,c diamide. 2 ATP + 2 Cob(II)yrinate a,c diamide + [Reduced NADPH---hemoprotein reductase] <=> 2 Triphosphate + 2 Adenosyl cobyrinate a,c diamide + [Oxidized NADPH---hemoprotein reductase] (R12184, EC 2.5.1.17). Catalysed by cob(I)alamin adenosyltransferase: cobO (BA6348_22675).
2) Adenosyl cobyrinate a,c diamide => Adenosyl cobyrinate hexaamide. Adenosyl cobyrinate a,c diamide + 4 L-Glutamine + 4 ATP + 4 H2O <=> Adenosyl cobyrinate hexaamide + 4 L-Glutamate + 4 Orthophosphate + 4 ADP (R05225, EC 6.3.5.10). Catalysed by adenosylcobyric acid synthase: BA6348_22595.
3) Adenosyl cobyrinate hexaamide => Adenosyl cobinamide. ATP + Adenosyl cobyrinate hexaamide + (R)-1-Aminopropan-2-ol <=> ADP + Orthophosphate + Adenosyl cobinamide (R07302, EC 6.3.1.10). Catalysed by adenosylcobinamide-phosphate synthase: cobD (BA6348_22650).
4) Adenosyl cobinamide => Adenosyl cobinamide phosphate. Reaction R05221 or R06558.
* Alternative to steps 3-4: Adenosyl cobyrinate hexaamide => Adenosyl cobinamide phosphate. Adenosyl cobyrinate hexaamide + D-1-Aminopropan-2-ol O-phosphate + ATP <=> Adenosyl cobinamide phosphate + ADP + Orthophosphate (R06529, EC 6.3.1.10). Catalysed by adenosylcobinamide-phosphate synthase: cobD.
5) Adenosyl cobinamide phosphate => Adenosine-GDP-cobinamide. Reaction R05222.
6) New starting compound: Dimethylbenzimidazole => N1-(5-Phospho-alpha-D-ribosyl)-5,6-dimethylbenzimidazole. Nicotinate D-ribonucleotide + Dimethylbenzimidazole <=> Nicotinate + N1-(5-Phospho-alpha-D-ribosyl)-5,6-dimethylbenzimidazole + H+ (R04148, EC 2.4.2.21). Catalysed by nicotinate-nucleotide--dimethylbenzimidazole phosphoribosyltransferase: cobT (BA6348_22590).
7) N1-(5-Phospho-alpha-D-ribosyl)-5,6-dimethylbenzimidazole => alpha-Ribazole. Reaction R04594.
8) Adenosine-GDP-cobinamide + alpha-Ribazole => Cobamide coenzyme. Cobamide coenzyme + GMP <=> Adenosine-GDP-cobinamide + alpha-Ribazole (R05223, EC 2.7.8.26). Catalysed by adenosylcobinamide-GDP ribazoletransferase: cobS (BA6348_22660).

Further reactions
* Uroporphyrinogen III => Precorrin 2. 2 S-Adenosyl-L-methionine + Uroporphyrinogen III <=> 2 S-Adenosyl-L-homocysteine + Precorrin 2 (R03194, EC 2.1.1.107). Catalysed by uroporphyrin-III C-methyltransferase: cobA (BA6348_22585); uroporphyrinogen III methyltransferase / synthase: cobA (BA6348_09650).
* Cobalt-sirohydrochlorin => Cobalt-factor III. Cobalt-sirohydrochlorin + S-Adenosyl-L-methionine <=> Cobalt-factor III + S-Adenosyl-L-homocysteine (R05808, EC 2.1.1.151). Catalysed by precorrin-2/cobalt-factor-2 C20-methyltransferase: cobI (BA6348_22615).
* Cobalt-factor III => Cobalt-precorrin 4. S-Adenosyl-L-methionine + Cobalt-factor III + Reduced acceptor <=> S-Adenosyl-L-homocysteine + Cobalt-precorrin 4 + Acceptor (R11580, EC 2.1.1.272). Catalysed by cobalt-factor III methyltransferase: cobJ (BA6348_22645).
* Cobalt-precorrin 4 => Cobalt-precorrin 5A. Cobalt-precorrin 4 + S-Adenosyl-L-methionine <=> Cobalt-precorrin 5A + S-Adenosyl-L-homocysteine (R05810, EC 2.1.1.271). Catalysed by precorrin-4/cobalt-precorrin-4 C11-methyltransferase: cobM (BA6348_22610).
* Cobalt-precorrin 6 => Cobalt-dihydro-precorrin 6. Cobalt-precorrin 6 + NADH + H+ <=> Cobalt-dihydro-precorrin 6 + NAD+ (R05812, EC 1.3.1.106). Catalysed by precorrin-6A/cobalt-precorrin-6A reductase: cobK (BA6348_22635).
* Cobyrinate => Cob(II)yrinate a,c diamide. Cobyrinate + 2 L-Glutamine + 2 ATP + 2 H2O <=> Cob(II)yrinate a,c diamide + 2 L-Glutamate + 2 ADP + 2 Orthophosphate (R05815, EC 6.3.5.11). Catalysed by cobyrinic acid a,c-diamide synthase: BA6348_22600.
* Precorrin 2 => Precorrin 3A. S-Adenosyl-L-methionine + Precorrin 2 <=> S-Adenosyl-L-homocysteine + Precorrin 3A + H+ (R03948, EC 2.1.1.130). Catalysed by precorrin-2/cobalt-factor-2 C20-methyltransferase: cobI.
* Precorrin 4 => Precorrin 5. S-Adenosyl-L-methionine + Precorrin 4 <=> S-Adenosyl-L-homocysteine + Precorrin 5 (R05181, EC 2.1.1.133). Catalysed by precorrin-4/cobalt-precorrin-4 C11-methyltransferase: cobM.
* Precorrin 6X => Precorrin 6Y. Precorrin 6Y + NADP+ <=> Precorrin 6X + NADPH + H+ (R05150, EC 1.3.1.54). Catalysed by precorrin-6A/cobalt-precorrin-6A reductase: cobK.
* Hydrogenobyrinate => Hydrogenobyrinate a,c diamide. Hydrogenobyrinate + 2 L-Glutamine + 2 ATP + 2 H2O <=> Hydrogenobyrinate a,c diamide + 2 Orthophosphate + 2 L-Glutamate + 2 ADP (R05224, EC 6.3.5.9). Catalysed by cobyrinic acid a,c-diamide synthase: BA6348_22600.
* (S)-4-Amino-5-oxopentanoate => 5-Aminolevulinate. 5-Aminolevulinate <=> (S)-4-Amino-5-oxopentanoate (R02272, EC 5.4.3.8). Catalysed by glutamate-1-semialdehyde 2,1-aminomutase: hemL (BA6348_19940), BA6348_23700.
* Hydroxymethylbilane => Uroporphyrinogen III. Hydroxymethylbilane <=> Uroporphyrinogen III + H2O (R03165, EC 4.2.1.75). Catalysed by uroporphyrinogen III methyltransferase / synthase: cobA.
* Coproporphyrinogen III => Protoporphyrinogen IX. Coproporphyrinogen III + 2 S-Adenosyl-L-methionine <=> Protoporphyrinogen IX + 2 CO2 + 2 L-Methionine + 2 5'-Deoxyadenosine (R06895, EC 1.3.98.3). Catalysed by oxygen-independent coproporphyrinogen III oxidase: BA6348_19550.
* Protoporphyrin => Heme. Protoporphyrin + Fe2+ <=> Heme + 2 H+ (R00310, EC 4.98.1.1). Catalysed by protoporphyrin/coproporphyrin ferrochelatase: hemH (BA6348_19895).
* Coproporphyrin III => Fe-coproporphyrin III. Fe-coproporphyrin III + 2 H+ <=> Coproporphyrin III + Fe2+ (R11329, EC 4.99.1.9). Catalysed by protoporphyrin/coproporphyrin ferrochelatase: hemH.
* Cob(I)yrinate a,c diamide => Adenosyl cobyrinate a,c diamide. Cob(I)yrinate a,c diamide + ATP <=> Adenosyl cobyrinate a,c diamide + Triphosphate (R05220, EC 2.5.1.17). Catalysed by cob(I)alamin adenosyltransferase: cobO.
* Heme => Heme O. Heme + H2O + trans,trans-Farnesyl diphosphate <=> Heme O + Diphosphate (R07411, EC 2.5.1.141). Catalysed by heme o synthase: cyoE (BA6348_06575).
* Heme => Biliverdin-IX-delta + Fe2+. Heme + 3 Reduced acceptor + 3 Oxygen <=> Biliverdin-IX-delta + CO + Fe2+ + 3 Acceptor + 3 H2O (R11816, EC 1.14.99.58). Catalysed by heme oxygenase (biliverdin-IX-beta and delta-forming): BA6348_22360.
* Heme => Biliverdin-IX-beta + Fe2+. Heme + 3 Reduced acceptor + 3 Oxygen <=> Biliverdin-IX-beta + CO + Fe2+ + 3 Acceptor + 3 H2O (R11817, EC 1.14.99.58). Catalysed by heme oxygenase (biliverdin-IX-beta and delta-forming): BA6348_22360.
* Cob(I)alamin => Cobamide coenzyme. ATP + Cob(I)alamin <=> Triphosphate + Cobamide coenzyme (R01492, EC 2.5.1.17). Catalysed by cob(I)alamin adenosyltransferase: cobO.
* L-Threonine O-3-phosphate => D-1-Aminopropan-2-ol O-phosphate. L-Threonine O-3-phosphate <=> D-1-Aminopropan-2-ol O-phosphate + CO2 (R06530, EC 4.1.1.81). Catalysed by threonine-phosphate decarboxylase: BA6348_22670.
* Cobinamide => Adenosyl cobinamide. ATP + Cobinamide <=> Triphosphate + Adenosyl cobinamide (R07268, EC 2.5.1.17). Catalysed by cob(I)alamin adenosyltransferase: cobO.

Modules complete in this genome
* Cobalamin biosynthesis, cobyrinate a,c-diamide => cobalamin (M00122)
